Organism: Heyndrickxia oleronia. Proteins placed by automatic annotation (unreviewed entries).

Other members. Genes: lspA (BWZ43_06210, A0A8E2LGK9)

Pathway: lipoprotein biosynthesis (signal peptide cleavage) (protein modification) in Heyndrickxia oleronia.
